# Protein homeostasis > protein quality control > Hsp90 chaperone system

Organism: Digitaria exilis
Source: MapMan bin assignment (PLAZA 5.0)

Protein homeostasis > protein quality control > Hsp90 chaperone system > chaperone (Hsp90) (19):
Dexi2A01G0020460 Dexi2A01G0021190 Dexi2A01G0033590 Dexi2B01G0019300 Dexi2B01G0019820 Dexi3A01G0031130 Dexi3B01G0032530 Dexi4A01G0023550 Dexi4B01G0022960 Dexi6A01G0010240 Dexi6A01G0015810 Dexi6A01G0017390 Dexi6A01G0017430 Dexi6B01G0015390 Dexi6B01G0016000 Dexi6B01G0016020 Dexi6B01G0016060 Dexi7B01G0000700 DexiUA01G0000610

Protein homeostasis > protein quality control > Hsp90 chaperone system > Hsp90-co-chaperone (P23) (8):
Dexi6A01G0011770, Dexi6A01G0017300, Dexi6B01G0009920, Dexi6B01G0015890, Dexi9A01G0014800, Dexi9A01G0034000, Dexi9B01G0013830, Dexi9B01G0032800

Protein homeostasis > protein quality control > Hsp90 chaperone system > Hsp90-co-chaperone (SGT1) (4):
Dexi5A01G0007160, Dexi5A01G0020800, Dexi5B01G0007600, Dexi5B01G0020900

Identifier: 19.1.6
Parent bin: Protein homeostasis > protein quality control
Child terms with annotated genes: Protein homeostasis > protein quality control > Hsp90 chaperone system > chaperone (Hsp90) (19); Protein homeostasis > protein quality control > Hsp90 chaperone system > Hsp90-co-chaperone (P23) (8); Protein homeostasis > protein quality control > Hsp90 chaperone system > Hsp90-co-chaperone (SGT1) (4)
